# Cav1
Organism: Rattus norvegicus (translated from human by orthology)
Evidence: text mining, prediction, high-throughput screens or automatic expansion of pathway diagrams; not curated as such by hand
Identifier: P41350
Protein name: Caveolin-1

Text-mined or predicted regulation:
Phosphorylation at Tyr14 by Ins1 [REACH, Sparser; PMID 25148256, 25748795, 28601906, 29407195, 32082483]; A0A8I6G4B8 [REACH, Sparser; PMID 25148256, 25748795, 28601906, 29407195, 32082483]; Egfr [BEL-Large-Corpus; PMID 15951569, 16332692]; Tgfb1 [REACH; PMID 21829547, 31382626]; Il6 [REACH; PMID 25748795, 27773804]; A6HDW9 [BEL-Large-Corpus; PMID 17348685]; Lgals3 [REACH; PMID 18347068]; Fbl [REACH; PMID 30638115]; Akt1 [REACH; PMID 30024792]; Hmgb1-ps34 [REACH, Sparser; PMID 27572515]; Hmgb1 [REACH, Sparser; PMID 27572515]; LOC108349532 [REACH, Sparser; PMID 27572515]; LOC134483981 [REACH, Sparser; PMID 27572515]; A0A8I5Y4N3 [REACH; PMID 27170175]; Fn1 [REACH; PMID 27259249]; Cav1 [REACH; PMID 27502584]; Tnf [REACH; PMID 25748795]; Csad [REACH, Sparser; PMID 28162981]; Vim [REACH, Sparser; PMID 33050149]; Csk [REACH; PMID 25148256]; Ptk2 [REACH; PMID 30881011]; Igf1 [Sparser; PMID 12135605]; Hgf [Sparser; PMID 25148256]